Glycerophospholipid metabolism in Ornithinimicrobium humiphilum

Class: Membrane lipid metabolism. Proteins placed by automatic annotation (unreviewed entries).

Member: glycerol-3-phosphate dehydrogenase [NAD(P)(+)] (EC 1.1.1.94); glycerol-3-phosphate dehydrogenase (NAD(+)) (EC 1.1.1.8). Genes: gpsA (FB476_2191, A0A543KQF3)
  sn-glycerol 3-phosphate + NAD(+) = dihydroxyacetone phosphate + NADH + H(+) [RHEA:11092]
  sn-glycerol 3-phosphate + NADP(+) = dihydroxyacetone phosphate + NADPH + H(+) [RHEA:11096]
